Molybdopterin biosynthesis in Nocardioides psychrotolerans

Class: Cofactor biosynthesis. Proteins placed by automatic annotation (unreviewed entries).

Member: molybdopterin molybdotransferase (EC 2.10.1.1). Genes: SAMN05216561_13511 (A0A1I3RRC7)
  adenylyl-molybdopterin + molybdate = Mo-molybdopterin + AMP + H(+) [RHEA:35047]
Member: GTP 3',8-cyclase (EC 4.1.99.22). Genes: moaA (SAMN05216561_11116, A0A1I3JT04)
  GTP + AH2 + S-adenosyl-L-methionine = (8S)-3',8-cyclo-7,8-dihydroguanosine 5'-triphosphate + 5'-deoxyadenosine + L-methionine + A + H(+) [RHEA:49576]
Member: cyclic pyranopterin monophosphate synthase (EC 4.6.1.17). Genes: moaC (SAMN05216561_13512, A0A1I3RQG2)
  (8S)-3',8-cyclo-7,8-dihydroguanosine 5'-triphosphate = cyclic pyranopterin phosphate + diphosphate [RHEA:49580]
Other members. Genes: SAMN05216561_13513 (A0A1I3RP38)
